Organism: Mus musculus (translated from human by orthology)

Regulation collected from pathway and interaction resources:
Tp53 (Cellular tumor antigen p53) inhibits [this gene product] [BioGRID, SPIKE; PMID 21396347, 18431400]
Tgfbr1 (TGF-beta receptor type-1) acts on [this gene product] [HPRD, PhosphoPoint; PMID 15761153]
Tp53 (Cellular tumor antigen p53) represses transcription of [this gene product] [ExTRI, NTNU.Curated; PMID 16501612]
Binding partners, no direction known: Mad2l1 [HINT, HPRD, Lit-BM-17, SPIKE; PMID 10200259, 25422469, 16495226, 16189514]; Nub1 [HINT, HPRD, Lit-BM-17; PMID 14757770, 16707496, 22434192, 33961781]; Uba6 [HINT, Lit-BM-17; PMID 20975683, 22427669]; Ube2z [HINT, Lit-BM-17; PMID 20975683, 24528925, 30718280]

Target: Ubd
Identifier: P63072
Protein name: Ubiquitin D